Organism: Piloderma croceum F 1598. Proteins placed by automatic annotation (unreviewed entries).

Sub-pathway: 3,4-dihydroxybenzoate from 3-dehydroquinate
Step 1 of 2: 3-dehydroquinate dehydratase (EC 4.2.1.10). Genes: PILCRDRAFT_811690 (A0A0C3GHP8)
  3-dehydroquinate = 3-dehydroshikimate + H2O [RHEA:21096]

Pathway: 3,4-dihydroxybenzoate biosynthesis (aromatic compound metabolism) in Piloderma croceum F 1598.
